# D-amino-acid oxidase (Dao, UniProt O35078)

Organism: Rattus norvegicus
EC: 1.4.3.3
Copies in the complex: 2

## Function
Regulates the level of the neuromodulator D-serine in the brain. Has high activity towards D-DOPA and contributes to dopamine synthesis. Could act as a detoxifying agent which removes D-amino acids accumulated during aging. Acts on a variety of D-amino acids with a preference for those having small hydrophobic side chains followed by those bearing polar, aromatic, and basic groups. Does not act on acidic amino acids.

## Reactions catalysed
D-Proline + Water + Oxygen => 1-Pyrroline-2-carboxylic acid + Ammonia + Hydrogen peroxide
4-Hydroxyproline + Water + Oxygen => 1-Pyrroline-4-hydroxy-2-carboxylate + Ammonia + Hydrogen peroxide
D-Ornithine + Water + Oxygen => 5-Amino-2-oxopentanoic acid + Ammonia + Hydrogen peroxide
D-Arginine + Water + Oxygen => 2-Oxoarginine + Ammonia + Hydrogen peroxide